Polypeptide chain elongation in Dokdonia donghaensis DSW-1

Class: Protein biosynthesis. Proteins placed by automatic annotation (unreviewed entries).

Other members. Genes: efp (NV36_02745, A0A0A2GRH7)
